# Protein modification > cysteine disulfide formation > endoplasmic reticulum > protein disulfide isomerase (PDI-L)

Organism: Chara braunii
Source: MapMan bin assignment (PLAZA 5.0)

Genes assigned to this bin (2):
- CBR_g22064
- CBR_g34569

Identifier: 18.12.1.4
Parent bin: Protein modification > cysteine disulfide formation > endoplasmic reticulum
